Pentose phosphate pathway in Intestinimonas massiliensis DSM 100417
Subsystem of AGORA2 Intestinimonas massiliensis DSM 100417, a genome-scale metabolic model of Intestinimonas massiliensis DSM 100417, version 2.01. It holds 17 reactions and 12 genes.
Reactions are grouped by the subsystem they have in other AGORA2 strains.

- ATP + 2-deoxy-D-ribose → 2-deoxy-D-ribose 5-phosphate(2-) + ADP + H+ in the cytoplasm. Deoxyribokinase (EC 2.7.1.15), encoded by BN2154_RS09840 or BN2154_RS07530.
- 2-deoxy-D-ribose 5-phosphate(2-) ⇌ Acetaldehyde + Glyceraldehyde 3-phosphate in the cytoplasm. 2-Deoxy-D-ribose-5-phosphate acetaldehyde-lyase (EC 4.1.2.4), encoded by BN2154_RS10030.
- alpha-D-Ribose 5-phosphate + D-xylulose 5-phosphate(2-) ⇌ Glyceraldehyde 3-phosphate + Sedoheptulose 7-phosphate in the cytoplasm. Transketolase (EC 2.2.1.1), encoded by BN2154_RS11735 or BN2154_RS11730.
- D-Erythrose 4-phosphate + D-xylulose 5-phosphate(2-) ⇌ D-Fructose 6-phosphate + Glyceraldehyde 3-phosphate in the cytoplasm. Transketolase (EC 2.2.1.1), encoded by BN2154_RS11735 or BN2154_RS11730.
- ATP + Sedoheptulose 7-phosphate → ADP + H+ + Sedoheptulose 1,7-bisphosphate in the cytoplasm. ATPSedoheptulose 7-phosphate 1-phosphotransferase (EC 2.7.1.11), encoded by BN2154_RS08320 or BN2154_RS08315.
- Sedoheptulose 1,7-bisphosphate ⇌ Dihydroxyacetone phosphate + D-Erythrose 4-phosphate in the cytoplasm. Sedoheptulose 1,7-bisphosphate D-glyceraldehyde-3-phosphate-lyase (EC 4.1.2.13), encoded by BN2154_RS08325.
- D-glucose [extracellular] + H2O [extracellular] + Ubiquinone-8 [cytoplasm] → D-gluconate [extracellular] + H+ [extracellular] + Ubiquinol-8 [cytoplasm]. Glucose dehydrogenase (ubiquinone-8 as acceptor), no gene assigned.
- ATP + D-gluconate → 6-Phospho-D-gluconate + ADP + H+ in the cytoplasm. gluconokinase (EC 2.7.1.12), no gene assigned.
- 6-Phospho-D-gluconate → 2-Dehydro-3-deoxy-D-gluconate 6-phosphate + H2O in the cytoplasm. 6-phosphogluconate dehydratase (EC 4.2.1.12), no gene assigned.
- 2-Dehydro-3-deoxy-D-gluconate 6-phosphate → Glyceraldehyde 3-phosphate + Pyruvate in the cytoplasm. 2-dehydro-3-deoxy-phosphogluconate aldolase (EC 4.1.2.14), no gene assigned.
- ATP + D-ribose → ADP + H+ + alpha-D-Ribose 5-phosphate in the cytoplasm. Ribokinase (EC 2.7.1.15), encoded by BN2154_RS09840 or BN2154_RS07530.
- ATP + alpha-D-Ribose 5-phosphate ⇌ AMP + H+ + 5-Phospho-alpha-D-ribose 1-diphosphate in the cytoplasm. Phosphoribosylpyrophosphate Synthetase (EC 2.7.6.1), encoded by BN2154_RS04005.
- alpha-D-Ribose 5-phosphate ⇌ D-ribulose 5-phosphate(2-) in the cytoplasm. Ribose-5-Phosphate Isomerase (EC 5.3.1.6), encoded by BN2154_RS00515.
- D-ribulose 5-phosphate(2-) ⇌ D-xylulose 5-phosphate(2-) in the cytoplasm. Ribulose 5-Phosphate 3-Epimerase (EC 5.1.3.1), encoded by BN2154_RS04120.
- ATP + L-Ribulose → ADP + H+ + L-Ribulose 5-phosphate in the cytoplasm. L-ribulokinase (L-ribulose) (EC 2.7.1.16), no gene assigned.
- NAD+ + xylitol ⇌ H+ + NADH + D-xylulose in the cytoplasm. Xylitol Dehydrogenase (D-Xyulose-Forming) (EC 1.1.1.9), no gene assigned.
- ATP + D-xylulose → ADP + H+ + D-xylulose 5-phosphate(2-) in the cytoplasm. Xylulokinase (EC 2.7.1.17), encoded by BN2154_RS11380.

Genes: BN2154_RS09840, BN2154_RS07530, BN2154_RS10030, BN2154_RS08325, BN2154_RS08320, BN2154_RS08315, BN2154_RS04005, BN2154_RS04120, BN2154_RS00515, BN2154_RS11735, BN2154_RS11730, BN2154_RS11380